Glutathione biosynthesis

Organism: Solanum lycopersicum
Source: Plant Reactome R-SLY-1119483

Inferred computationally, by protein orthology, from the curated rice pathway; names of forms and residue numbers follow that pathway's proteins.

Parent pathway: Cofactor biosyntheses

Steps:

1. glutathione synthetase
Reaction: gGluCys + ATP + Gly → GSH + Pi + ADP
Takes place in: cytosol
Catalysed by: GSH2, glutathione synthase activity (EC 6.3.2.3)
Where:
  gGluCys = L-gamma-glutamyl-L-cysteinate(1-)
  Gly = glycine zwitterion
  GSH = glutathionate(1-)

Genes (1): GSH2